A KEGG organism pathway
Organism: Gordonia terrae (Prokaryotes > Bacteria > Actinomycetota > Gordonia)
Derived from the reference map by orthology, which does not show that the pathway is active here.

## Genes
BCM27_07245: ATP-dependent DNA helicase PcrA [K03657; EC 5.6.2.4]
BCM27_18065: ATP-dependent DNA helicase [K03657; EC 5.6.2.4]
BCM27_18085: ATP-dependent DNA helicase [K03657; EC 5.6.2.4]
BCM27_08745: exodeoxyribonuclease VII large subunit [K03601; EC 3.1.11.6]
BCM27_08740: exodeoxyribonuclease VII small subunit [K03602; EC 3.1.11.6]
BCM27_10450: single-stranded DNA-binding protein [K03111]
BCM27_24405: single-stranded DNA-binding protein [K03111]
BCM27_15340: DNA polymerase III subunit alpha [K02337; EC 2.7.7.7]
BCM27_00010: DNA polymerase III subunit beta [K02338; EC 2.7.7.7]
BCM27_02300: hypothetical protein [K02343; EC 2.7.7.7]
BCM27_16400: DNA polymerase III subunit delta [K02340; EC 2.7.7.7]
BCM27_03025: DNA polymerase III subunit delta' [K02341; EC 2.7.7.7]
BCM27_01080: hypothetical protein [K02342; EC 2.7.7.7]
BCM27_15620: hypothetical protein [K02342; EC 2.7.7.7]
BCM27_16750: DNA ligase (NAD(+)) LigA [K01972; EC 6.5.1.2]

The pathway described above: Mismatch repair - Gordonia terrae
KEGG pathway gta03430
Class: Genetic Information Processing > Replication and repair
